CTP biosynthesis via de novo pathway in Blastomonas ursincola

Class: Pyrimidine metabolism. Proteins placed by automatic annotation (unreviewed entries).

Sub-pathway: UDP from UMP (UMPK route)
Step 1 of 1: UMP kinase (EC 2.7.4.22). Genes: pyrH (FG486_13990, A0A7V8U9I4)
  UMP + ATP = UDP + ADP [RHEA:24400]

Sub-pathway: CTP from UDP
Step 2 of 2: CTP synthase (glutamine hydrolyzing) (EC 6.3.4.2). Genes: pyrG (FG486_13660, A0A7V8RFA5)
  UTP + L-glutamine + ATP + H2O = CTP + L-glutamate + ADP + phosphate + 2 H(+) [RHEA:26426]
  UTP + NH4(+) + ATP = CTP + ADP + phosphate + 2 H(+) [RHEA:16597]
  L-glutamine + H2O = L-glutamate + NH4(+) [RHEA:15889]
